# Protein biosynthesis > ribosome biogenesis > small ribosomal subunit (SSU) > SSU processome > pre-40S ribosomal subunit nuclear assembly > assembly factor (UTP7)

Organism: Lotus japonicus
Source: MapMan bin assignment (PLAZA 5.0)

Genes assigned to this bin (1):
- Lj5g0024582

Identifier: 17.1.3.2.1.10
Parent bin: Protein biosynthesis > ribosome biogenesis > small ribosomal subunit (SSU) > SSU processome > pre-40S ribosomal subunit nuclear assembly
